Gluconeogenesis in Formosa agariphila KMM 3901

Class: Carbohydrate biosynthesis. Proteins placed by automatic annotation (unreviewed entries).

Member: pyruvate, water dikinase (EC 2.7.9.2). Genes: BN863_31600 (T2KPX2)
  pyruvate + ATP + H2O = phosphoenolpyruvate + AMP + phosphate + 2 H(+) [RHEA:11364]
Member: glucose-6-phosphate isomerase (EC 5.3.1.9). Genes: pgi (BN863_33010, T2KR66)
  alpha-D-glucose 6-phosphate = beta-D-fructose 6-phosphate [RHEA:11816]
Member: triose-phosphate isomerase (EC 5.3.1.1). Genes: tpiA (BN863_27190, T2KPP7)
  D-glyceraldehyde 3-phosphate = dihydroxyacetone phosphate [RHEA:18585]
Member: phosphoenolpyruvate carboxykinase (ATP) (EC 4.1.1.49). Genes: pckA (BN863_31980, T2KQA7)
  oxaloacetate + ATP = phosphoenolpyruvate + ADP + CO2 [RHEA:18617]
Member: pyruvate carboxylase (EC 6.4.1.1). Genes: BN863_12660 (T2KKK9)
  hydrogencarbonate + pyruvate + ATP = oxaloacetate + ADP + phosphate + H(+) [RHEA:20844]
